Regulon: Pbr013924.1 targets
Species: Pyrus bretschneideri
Database: PlantRegMap
Method: promoter motif matches that lie in conserved elements or pass the FunTFBS conservation filter

Targets with a functional binding site (FunTFBS) (4):
Pbr007807.1, Pbr011007.1, Pbr020032.1, Pbr038488.1

Targets with a motif in a conserved element (30):
Pbr001227.1, Pbr028191.1, Pbr019639.1, Pbr008894.1, Pbr029847.1, Pbr038368.1, Pbr032531.1, Pbr042127.1, Pbr018943.1, Pbr025873.1, Pbr003809.1, Pbr000613.1, Pbr011524.1, Pbr003855.1, Pbr014164.1, Pbr006113.1, Pbr013926.2, Pbr000373.1, Pbr001039.1, Pbr017762.1, Pbr025176.1, Pbr022871.1, Pbr005010.1, Pbr004344.1, Pbr003852.1,
Pbr019373.1, Pbr015293.1, Pbr009591.1, Pbr008234.1, Pbr014065.1
